L-leucine biosynthesis in [Pasteurella] mairii

Class: Amino-acid biosynthesis. Proteins placed by automatic annotation (unreviewed entries).

Sub-pathway: L-leucine from 3-methyl-2-oxobutanoate
Step 1 of 4: 2-isopropylmalate synthase (EC 2.3.3.13). Genes: leuA (NCTC10699_01483, A0A379B5T7)
  3-methyl-2-oxobutanoate + acetyl-CoA + H2O = (2S)-2-isopropylmalate + CoA + H(+) [RHEA:21524]
Step 2 of 4: 3-isopropylmalate dehydratase (EC 4.2.1.33). Genes: leuD (NCTC10699_01480, A0A379B6G0), leuC (NCTC10699_01481, A0A379B6X4)
  (2R,3S)-3-isopropylmalate = (2S)-2-isopropylmalate [RHEA:32287]
Step 3 of 4: 3-isopropylmalate dehydrogenase (EC 1.1.1.85). Genes: leuB (NCTC10699_01482, A0A379B5S3)
  (2R,3S)-3-isopropylmalate + NAD(+) = 4-methyl-2-oxopentanoate + CO2 + NADH [RHEA:32271]
Step 4 of 4: branched-chain-amino-acid transaminase (EC 2.6.1.42). Genes: ilvE (NCTC10699_01152, A0A379B631)
  L-leucine + 2-oxoglutarate = 4-methyl-2-oxopentanoate + L-glutamate [RHEA:18321]
  L-isoleucine + 2-oxoglutarate = (S)-3-methyl-2-oxopentanoate + L-glutamate [RHEA:24801]
  L-valine + 2-oxoglutarate = 3-methyl-2-oxobutanoate + L-glutamate [RHEA:24813]
